Dehalococcoides mccartyi GPTCE1
===============================

Carbohydrate-active enzymes of this genome, by CAZy family (locus or protein name [GenBank protein]).
Taxonomy ID: 61435
Lineage: cellular organisms; Bacteria; Bacillati; Chloroflexota; Dehalococcoidia; Dehalococcoidales; Dehalococcoidaceae; Dehalococcoides
GlycosylTransferases (GT) in 11 proteins; Carbohydrate Esterases (CE) in 2 proteins

GT2 (4): VLL09_04005 [WRO06557.1]; VLL09_03975 [WRO08057.1]; VLL09_04000 [WRO08062.1]; VLL09_03965 [WRO08055.1]
GT2+CE4 (1): VLL09_05385 [WRO06821.1]
GT4 (5): VLL09_03960 [WRO08054.1]; VLL09_00505 [WRO07415.1]; VLL09_06215 (fragment) [WRO06979.1]; VLL09_04010 [WRO06558.1]; VLL09_00625 [WRO07434.1]
GT55 (1): VLL09_06490 [WRO07032.1]
CE14 (1): VLL09_00510 [WRO07416.1]